# Pentose and glucuronate interconversions - Mycobacterium lentiflavum
KEGG pathway mlw00040
Organism: Mycobacterium lentiflavum (Prokaryotes > Bacteria > Actinomycetota > Mycobacterium)
Projected from a reference pathway through KEGG orthologs, so not all of it need apply to this organism.
Class: Metabolism > Carbohydrate metabolism

Reactions
* UDP-glucose <=> UDP-glucuronate. UDP-glucose + H2O + 2 NAD+ <=> UDP-glucuronate + 2 NADH + 2 H+ (R00286, EC 1.1.1.22). Catalysed by UDPglucose 6-dehydrogenase: MJO58_02855.
* Xylitol <=> D-Xylulose. Xylitol + NAD+ <=> D-Xylulose + NADH + H+ (R01896, EC 1.1.1.14). Catalysed by L-iditol 2-dehydrogenase: MJO58_01835.
* D-Xylulose <=> D-Xylulose 5-phosphate. ATP + D-Xylulose <=> ADP + D-Xylulose 5-phosphate (R01639, EC 2.7.1.17). Catalysed by xylulokinase: MJO58_05000.
* D-Glucose 1-phosphate => UDP-glucose. UTP + D-Glucose 1-phosphate <=> Diphosphate + UDP-glucose (R00289, EC 2.7.7.9). Catalysed by UTP--glucose-1-phosphate uridylyltransferase: MJO58_22670.
* D-Ribulose 5-phosphate <=> D-Xylulose 5-phosphate (R01529, EC 5.1.3.1). Catalysed by ribulose-phosphate 3-epimerase: rpe (MJO58_11125).
* D-Ribulose 1-phosphate <=> Glycerone phosphate + Glycolaldehyde (R12696, EC 4.1.2.17). Catalysed by L-fuculose-phosphate aldolase: MJO58_04990.
